EMBL GEMs Nitratifractor salsuginis DSM 16511: Nucleotide Salvage Pathway
Organism: Nitratifractor salsuginis DSM 16511
52 reactions and 29 genes.
The model file names no subsystems; reactions are grouped by the subsystem or pathway that their identifiers have in BiGG, VMH, KEGG or MetaCyc, so a group may be only a fragment of its pathway.

- AMP + ATP <=> 2 ADP in the cytosol. Adenylate kinase (EC 2.7.4.3), encoded by WP_013553859.1.
- ATP => CAMP + Diphosphate in the cytosol. Adenylate cyclase (EC 4.6.1.1), no gene assigned.
- CAMP + H2O => AMP + H+ in the cytosol. 3',5'-cyclic-nucleotide phosphodiesterase (EC 3.1.4.53), encoded by WP_013554572.1.
- Adenine + 5-Phospho-alpha-D-ribose 1-diphosphate => AMP + Diphosphate in the cytosol. Adenine phosphoribosyltransferase (EC 2.4.2.8), encoded by WP_013554043.1.
- 2 ATP + H+ => P1,P4-Bis(5'-adenosyl) tetraphosphate + Diphosphate in the cytosol. Ap4A synthetase (EC 2.7.7), encoded by WP_013554590.1.
- P1,P4-Bis(5'-adenosyl) tetraphosphate + H2O => 2 ADP + 2 H+ in the cytosol. Ap4A hydrolase (EC 3.6.1.41), encoded by WP_013553371.1.
- ATP + H+ + H2O => ITP + Ammonium in the cytosol. ATP amine hydrolysis (spontaneous) (EC 3.5.4.18), spontaneous (no gene).
- H2O + ITP => H+ + IMP + Diphosphate in the cytosol. Nucleoside triphosphate pyrophosphorylase (itp) (EC 3.6.1.8), encoded by WP_013554878.1.
- H2O + IMP => Inosine + Phosphate in the cytosol. 5'-nucleotidase (IMP) (EC 3.1.3.5), encoded by WP_013553334.1.
- ATP + Inosine => ADP + H+ + IMP in the cytosol. Insosine kinase (EC 2.7.1.73), no gene assigned.
- ATP + DAMP <=> ADP + DADP in the cytosol. Deoxyadenylate kinase (EC 2.7.4.3), encoded by WP_013553580.1 or WP_013553859.1.
- ATP + DADP <=> ADP + DATP in the cytosol. Nucleoside-diphosphate kinase (ATP:dADP) (EC 2.7.4.6), encoded by WP_013553268.1.
- ATP + DGMP <=> ADP + DGDP in the cytosol. Deoxyguanylate kinase (dGMP:ATP) (EC 2.7.4.8), encoded by WP_013553147.1.
- ATP + DGDP <=> ADP + DGTP in the cytosol. Nucleoside-diphosphate kinase (ATP:dGDP) (EC 2.7.4.6), encoded by WP_013553268.1.
- DGTP + H2O => Deoxyguanosine + Inorganic triphosphate in the cytosol. Nucleoside triphosphate tripolyhydrolase (EC 3.1.5.1), encoded by WP_013555043.1.
- 2 GTP => 2 Diphosphate + Cyclic diguanosine monophosphate in the cytosol. Diguanylate cyclase, encoded by WP_013554015.1 or WP_013554016.1 or WP_013554177.1 or WP_013554556.1 or WP_013554993.1 or WP_013554994.1.
- GTP + H+ + H2O => Ammonium + XTP in the cytosol. GTP amine hydrolysis (spontaneous), spontaneous (no gene).
- H2O + XTP => H+ + Diphosphate + Xanthosine 5'-phosphate in the cytosol. Nucleoside triphosphate pyrophosphorylase (xtp) (EC 3.6.1.66), encoded by WP_013554878.1.
- H2O + Xanthosine 5'-phosphate => Phosphate + Xanthosine in the cytosol. 5'-nucleotidase (XMP) (EC 3.1.3.5), encoded by WP_013553334.1.
- Guanine + H+ + H2O => Ammonium + Xanthine in the cytosol. Guanine deaminase (EC 3.5.4.3), encoded by WP_013553845.1 or WP_013554290.1.
- 5-Phospho-alpha-D-ribose 1-diphosphate + Xanthine => Diphosphate + Xanthosine 5'-phosphate in the cytosol. Xanthine phosphoribosyltransferase (EC 2.4.2.8), encoded by WP_013554633.1.
- Guanine + 5-Phospho-alpha-D-ribose 1-diphosphate => GMP + Diphosphate in the cytosol. Guanine phosphoribosyltransferase (EC 2.4.2.8), encoded by WP_013554633.1.
- ATP + GMP <=> ADP + GDP in the cytosol. Guanylate kinase (GMP:ATP) (EC 2.7.4.8), encoded by WP_013553147.1.
- GMP + H2O => Guanosine + Phosphate in the cytosol. 5'-nucleotidase (GMP) (EC 3.1.3.5), encoded by WP_013553334.1.
- ATP + Guanosine => ADP + GMP + H+ in the cytosol. Guanosine kinase (EC 2.7.1.73), no gene assigned.
- Hypoxanthine + 5-Phospho-alpha-D-ribose 1-diphosphate => IMP + Diphosphate in the cytosol. Hypoxanthine phosphoribosyltransferase (Hypoxanthine) (EC 2.4.2.8), encoded by WP_013554633.1.
- H2O + 5-Phosphoguanylyl(3->5)guanosine => 2 GMP + H+ in the cytosol. Linear diguanylate phosphodiesterase, no gene assigned.
- ATP + GDP <=> ADP + GTP in the cytosol. Nucleoside-diphosphate kinase (ATP:GDP) (EC 2.7.4.6), encoded by WP_013553268.1.
- ATP + UDP <=> ADP + UTP in the cytosol. Nucleoside-diphosphate kinase (ATP:UDP) (EC 2.7.4.6), encoded by WP_013553268.1.
- ATP + CDP <=> ADP + CTP in the cytosol. Nucleoside-diphosphate kinase (ATP:CDP) (EC 2.7.4.6), encoded by WP_013553268.1.
- ATP + H+ + Nicotinate D-ribonucleotide <=> Deamino-NAD+ + Diphosphate in the cytosol. Nicotinate-nucleotide adenylyltransferase (EC 2.7.7.18), encoded by WP_083799713.1.
- CMP + H2O => Cytidine + Phosphate in the cytosol. 5'-nucleotidase (CMP) (EC 3.1.3.91), encoded by WP_013553334.1.
- ATP + Cytidine => ADP + CMP + H+ in the cytosol. ATP:cytidine 5'-phosphotransferase (EC 2.7.1.48), no gene assigned.
- AMP + H2O => Adenosine + Phosphate in the cytosol. 5'-nucleotidase (AMP) (EC 3.1.3.5), encoded by WP_013553334.1.
- Adenosine + ATP => ADP + AMP + H+ in the cytosol. Adenosine kinase (EC 2.7.1.74), no gene assigned.
- H+ + Phosphoenolpyruvate + UDP => Pyruvate + UTP in the cytosol. Pyruvate kinase(2) (EC 2.7.1.40), encoded by WP_013554842.1.
- GDP + H+ + Phosphoenolpyruvate => GTP + Pyruvate in the cytosol. Pyruvate kinase(3) (EC 2.7.1.40), encoded by WP_013554842.1.
- CDP + H+ + Phosphoenolpyruvate => CTP + Pyruvate in the cytosol. Pyruvate kinase(4) (EC 2.7.1.40), encoded by WP_013554842.1.
- ADP + Reduced thioredoxin => DADP + H2O + Oxidized thioredoxin in the cytosol. Ribonucleoside-diphosphate reductase (ADP) (EC 1.17.4.1), encoded by WP_042204342.1 or (WP_013553038.1 and WP_013554305.1).
- GDP + Reduced thioredoxin => DGDP + H2O + Oxidized thioredoxin in the cytosol. Ribonucleoside-diphosphate reductase (GDP) (EC 1.17.4.1), encoded by WP_042204342.1 or (WP_013553038.1 and WP_013554305.1).
- CDP + Reduced thioredoxin => DCDP + H2O + Oxidized thioredoxin in the cytosol. Ribonucleoside-diphosphate reductase (CDP) (EC 1.17.4.1), encoded by WP_042204342.1 or (WP_013553038.1 and WP_013554305.1).
- ATP + DCDP <=> ADP + DCTP in the cytosol. Nucleoside-diphosphate kinase (ATP:dCDP) (EC 2.7.4.6), encoded by WP_013553268.1.
- DCTP + H+ + H2O => DUTP + Ammonium in the cytosol. DCTP deaminase (EC 3.5.4.13), encoded by WP_013554929.1.
- ATP + DUDP <=> ADP + DUTP in the cytosol. Nucleoside-diphosphate kinase (ATP:dUDP) (EC 2.7.4.6), encoded by WP_013553268.1.
- Reduced thioredoxin + UDP => DUDP + H2O + Oxidized thioredoxin in the cytosol. Ribonucleoside-diphosphate reductase (UDP) (EC 1.17.4.1), encoded by WP_042204342.1 or (WP_013553038.1 and WP_013554305.1).
- ATP + DUMP <=> ADP + DUDP in the cytosol. Uridylate kinase (dUMP) (EC 2.7.4.9), encoded by WP_013553902.1.
- ATP + Thymidine => ADP + DTMP + H+ in the cytosol. Thymidine kinase (ATP:thymidine) (EC 2.7.1.21), encoded by WP_013553902.1.
- ATP + DTMP <=> ADP + DTDP in the cytosol. DTMP kinase (EC 2.7.4.9), encoded by WP_013553902.1.
- ATP + DTDP <=> ADP + DTTP in the cytosol. Nucleoside-diphosphate kinase (ATP:dTDP) (EC 2.7.4.6), encoded by WP_013553268.1.
- 5-Phospho-alpha-D-ribose 1-diphosphate + Uracil => Diphosphate + UMP in the cytosol. Uracil phosphoribosyltransferase (EC 2.4.2.9), encoded by WP_013553861.1.
- H2O + UMP => Phosphate + Uridine in the cytosol. 5'-nucleotidase (UMP) (EC 3.1.3.5), encoded by WP_013553334.1.
- ATP + UMP <=> ADP + UDP in the cytosol. UMP kinase (EC 2.7.4.4), encoded by WP_013553814.1.

Genes: WP_013553859.1, WP_013554043.1, WP_013553371.1, WP_013554590.1, WP_013553580.1, WP_013554929.1, WP_013553147.1, WP_013554015.1, WP_013554016.1, WP_013554177.1, WP_013554556.1, WP_013554993.1, WP_013554994.1, WP_013553902.1, WP_013553845.1, WP_013554290.1, WP_013554633.1, WP_013553268.1, WP_083799713.1, WP_013553334.1, WP_013554878.1, WP_013555043.1, WP_013554572.1, WP_013554842.1, WP_042204342.1, WP_013553038.1, WP_013554305.1, WP_013553814.1, WP_013553861.1